Organism: Trifolium pratense
Source: MapMan bin assignment (PLAZA 5.0)

Genes assigned to this bin (5):
TPR.G16874, TPR.G1007, TPR.G32614, TPR.G32629, TPR.G33068

MapMan bin: Solute transport > carrier-mediated transport > MFS superfamily > organic anion transporter (OATP)
Identifier: 24.2.2.12
Parent bin: Solute transport > carrier-mediated transport > MFS superfamily
